# Ribosome - Chlorobium limicola
KEGG pathway cli03010
Organism: Chlorobium limicola (Prokaryotes > Bacteria > Chlorobiota > Chlorobium)
Derived from the reference map by orthology, which does not show that the pathway is active here.
Class: Genetic Information Processing > Translation

## Genes
Clim_0349: RNA binding S1 domain protein [K02945]
Clim_0424: ribosomal protein S2 [K02967]
Clim_2223: ribosomal protein S3 [K02982]
Clim_2203: ribosomal protein S4 [K02986]
Clim_2212: ribosomal protein S5 [K02988]
Clim_0147: ribosomal protein S6 [K02990]
Clim_2233: ribosomal protein S7 [K02992]
Clim_2215: ribosomal protein S8 [K02994]
Clim_0423: ribosomal protein S9 [K02996]
Clim_2230: ribosomal protein S10 [K02946]
Clim_2204: ribosomal protein S11 [K02948]
Clim_2234: ribosomal protein S12 [K02950]
Clim_2205: ribosomal protein S13 [K02952]
Clim_2216: ribosomal protein S14 [K02954]
Clim_0304: ribosomal protein S15 [K02956]
Clim_1398: ribosomal protein S16 [K02959]
Clim_2220: ribosomal protein S17 [K02961]
Clim_0149: ribosomal protein S18 [K02963]
Clim_2225: ribosomal protein S19 [K02965]
Clim_0320: ribosomal protein S20 [K02968]
Clim_2124: ribosomal protein S21 [K02970]
Clim_0193: ribosomal protein L1 [K02863]
Clim_2226: ribosomal protein L2 [K02886]
Clim_2229: ribosomal protein L3 [K02906]
Clim_2228: ribosomal protein L4/L1e [K02926]
Clim_2217: ribosomal protein L5 [K02931]
Clim_2214: ribosomal protein L6 [K02933]
Clim_0195: ribosomal protein L7/L12 [K02935]
Clim_0150: ribosomal protein L9 [K02939]
Clim_0194: ribosomal protein L10 [K02864]
Clim_0192: ribosomal protein L11 [K02867]
Clim_0422: ribosomal protein L13 [K02871]
Clim_2219: ribosomal protein L14 [K02874]
Clim_2210: ribosomal protein L15 [K02876]
Clim_2222: ribosomal protein L16 [K02878]
Clim_2201: ribosomal protein L17 [K02879]
Clim_2213: ribosomal protein L18P/L5E [K02881]
Clim_1395: ribosomal protein L19 [K02884]
Clim_0153: ribosomal protein L20 [K02887]
Clim_1711: ribosomal protein L21 [K02888]
Clim_2224: ribosomal protein L22 [K02890]
Clim_2227: Ribosomal protein L25/L23 [K02892]
Clim_2218: ribosomal protein L24 [K02895]
Clim_1542: ribosomal 5S rRNA E-loop binding protein Ctc/L25/TL5 [K02897]
Clim_1712: ribosomal protein L27 [K02899]
Clim_0629: ribosomal protein L28 [K02902]
Clim_2221: ribosomal protein L29 [K02904]
Clim_2211: ribosomal protein L30 [K02907]
Clim_0385: ribosomal protein L31 [K02909]
Clim_0171: ribosomal protein L32 [K02911]
Clim_1554: ribosomal protein L33 [K02913]
Clim_2524: ribosomal protein L34 [K02914]
Clim_0154: ribosomal protein L35 [K02916]
Clim_2206: ribosomal protein L36 [K02919]
Clim_R0003: 16S ribosomal RNA [K01977]
Clim_R0008: 16S ribosomal RNA [K01977]
Clim_R0011: 23S ribosomal RNA [K01980]
Clim_R0006: 23S ribosomal RNA [K01980]
Clim_R0007: 5S ribosomal RNA [K01985]
Clim_R0012: 5S ribosomal RNA [K01985]
